# N-Glycan biosynthesis - Eulemur rufifrons (Bennett's brown lemur)
KEGG pathway eruf00510
Organism: Eulemur rufifrons (Bennett's brown lemur) (Eukaryotes > Animals > Mammals > Primates)
Genes are placed on KEGG's reference pathway by orthology. The organism may not use every step.
Only part of this genome's gene assignments is listed here.
Class: Metabolism > Glycan biosynthesis and metabolism

N-glycan precursor biosynthesis (module M00055, complete in this genome):
1. Dolichyl phosphate => N-Acetyl-D-glucosaminyldiphosphodolichol. Reaction R05969.
2. N-Acetyl-D-glucosaminyldiphosphodolichol => N,N'-Chitobiosyldiphosphodolichol. UDP-N-acetyl-D-glucosamine + N-Acetyl-D-glucosaminyldiphosphodolichol <=> UDP + N,N'-Chitobiosyldiphosphodolichol (R05970, EC 2.4.1.141). Catalysed by beta-1,4-N-acetylglucosaminyltransferase: ALG13 (138377798); beta-1,4-N-acetylglucosaminyltransferase: ALG14 (138389709).
3. N,N'-Chitobiosyldiphosphodolichol => (GlcNAc)2 (Man)1 (PP-Dol)1. GDP-D-mannose + N,N'-Chitobiosyldiphosphodolichol <=> GDP + G00003 (R05972, EC 2.4.1.142). Catalysed by beta-1,4-mannosyltransferase: ALG1 (138394323).
4. (GlcNAc)2 (Man)1 (PP-Dol)1 => (GlcNAc)2 (Man)2 (PP-Dol)1. GDP-D-mannose + G00003 <=> GDP + G00004 (R05973, EC 2.4.1.132). Catalysed by alpha-1,3/alpha-1,6-mannosyltransferase: ALG2 (138387433).
5. (GlcNAc)2 (Man)2 (PP-Dol)1 => (GlcNAc)2 (Man)3 (PP-Dol)1. GDP-D-mannose + G00004 <=> GDP + G00005 (R06238, EC 2.4.1.257). Catalysed by alpha-1,3/alpha-1,6-mannosyltransferase: ALG2.
6. (GlcNAc)2 (Man)3 (PP-Dol)1 => (GlcNAc)2 (Man)4 (PP-Dol)1. G00005 + GDP-D-mannose <=> G10526 + GDP (R06127, EC 2.4.1.131). Catalysed by alpha-1,2-mannosyltransferase: ALG11 (138382704).
7. (GlcNAc)2 (Man)4 (PP-Dol)1 => (GlcNAc)2 (Man)5 (PP-Dol)1. G10526 + GDP-D-mannose <=> G00006 + GDP (R06128, EC 2.4.1.131). Catalysed by alpha-1,2-mannosyltransferase: ALG11.
8. (GlcNAc)2 (Man)5 (PP-Dol)1 => (GlcNAc)2 (Man)6 (PP-Dol)1. Dolichyl phosphate D-mannose + G00006 <=> Dolichyl phosphate + G10595 (R06258, EC 2.4.1.258). Catalysed by alpha-1,3-mannosyltransferase: ALG3 (138386435).
9. (GlcNAc)2 (Man)6 (PP-Dol)1 => (GlcNAc)2 (Man)7 (PP-Dol)1. Dolichyl phosphate D-mannose + G10595 <=> Dolichyl phosphate + G10596 (R06259, EC 2.4.1.259). Catalysed by alpha-1,2-mannosyltransferase: ALG9 (138385137).
10. (GlcNAc)2 (Man)7 (PP-Dol)1 => (GlcNAc)2 (Man)8 (PP-Dol)1. Dolichyl phosphate D-mannose + G10596 <=> Dolichyl phosphate + G10597 (R06260, EC 2.4.1.260). Catalysed by alpha-1,6-mannosyltransferase: ALG12 (138396534).
11. (GlcNAc)2 (Man)8 (PP-Dol)1 => (GlcNAc)2 (Man)9 (PP-Dol)1. Dolichyl phosphate D-mannose + G10597 <=> Dolichyl phosphate + G00007 (R06261, EC 2.4.1.261). Catalysed by alpha-1,2-mannosyltransferase: ALG9.
12. From the substrate of step 1: Dolichyl phosphate => Dolichyl beta-D-glucosyl phosphate. UDP-glucose + Dolichyl phosphate <=> UDP + Dolichyl beta-D-glucosyl phosphate (R01005, EC 2.4.1.117). Catalysed by dolichyl-phosphate beta-glucosyltransferase: ALG5 (138382748).
13. Dolichyl beta-D-glucosyl phosphate + (GlcNAc)2 (Man)9 (PP-Dol)1 => (Glc)1 (GlcNAc)2 (Man)9 (PP-Dol)1. Dolichyl D-glucosyl phosphate + G00007 <=> Dolichyl phosphate + G10598 (R06262, EC 2.4.1.267). Catalysed by alpha-1,3-glucosyltransferase: ALG6 (138389571).
14. (Glc)1 (GlcNAc)2 (Man)9 (PP-Dol)1 => (Glc)2 (GlcNAc)2 (Man)9 (PP-Dol)1. Dolichyl D-glucosyl phosphate + G10598 <=> Dolichyl phosphate + G10599 (R06263, EC 2.4.1.265). Catalysed by alpha-1,3-glucosyltransferase: ALG8 (138383970).
15. (Glc)2 (GlcNAc)2 (Man)9 (PP-Dol)1 => (Glc)3 (GlcNAc)2 (Man)9 (PP-Dol)1. Dolichyl D-glucosyl phosphate + G10599 <=> Dolichyl phosphate + G00008 (R06264, EC 2.4.1.256). Catalysed by alpha-1,2-glucosyltransferase: 138396979.

N-glycan biosynthesis, complex type (module M00075, complete in this genome):
1. (GlcNAc)3 (Man)5 (Asn)1 => (GlcNAc)3 (Man)3 (Asn)1. G00013 + 2 H2O <=> G00014 + 2 alpha-D-Mannose (R05984, EC 3.2.1.114). Catalysed by alpha-mannosidase II: MAN2A2 (138381935), MAN2A1 (138398384).
2. (GlcNAc)3 (Man)3 (Asn)1 => (GlcNAc)4 (Man)3 (Asn)1. UDP-N-acetyl-D-glucosamine + G00014 <=> UDP + G00015 (R05985, EC 2.4.1.143). Catalysed by alpha-1,6-mannosyl-glycoprotein beta-1,2-N-acetylglucosaminyltransferase: MGAT2 (138379527).
3. (GlcNAc)4 (Man)3 (Asn)1 => (GlcNAc)5 (Man)3 (Asn)1. UDP-N-acetyl-D-glucosamine + G00015 <=> UDP + G00019 (R05986, EC 2.4.1.144). Catalysed by beta-1,4-mannosyl-glycoprotein beta-1,4-N-acetylglucosaminyltransferase: MGAT3 (138397227).
4. From the product of step 2: (GlcNAc)4 (Man)3 (Asn)1 => (GlcNAc)5 (Man)3 (Asn)1. UDP-N-acetyl-D-glucosamine + G00015 <=> UDP + G00020 (R05987, EC 2.4.1.145). Catalysed by alpha-1,3-mannosylglycoprotein beta-1,4-N-acetylglucosaminyltransferase A/B: MGAT4B (138383506), MGAT4D (138398774), MGAT4A (138399719).
5. (GlcNAc)5 (Man)3 (Asn)1 => (GlcNAc)6 (Man)3 (Asn)1. UDP-N-acetyl-D-glucosamine + G00020 <=> UDP + G00021 (R05991, EC 2.4.1.155). Catalysed by mannosyl alpha-1,6-glycoprotein beta-1,6-N-acetyl-glucosaminyltransferase, isozyme B: MGAT5B (138391776).
6. (GlcNAc)6 (Man)3 (Asn)1 => (GlcNAc)7 (Man)3 (Asn)1. UDP-N-acetyl-D-glucosamine + G00021 <=> UDP + G00022 (R05992, EC 2.4.1.201). Catalysed by alpha-1,3-mannosylglycoprotein beta-1,4-N-acetylglucosaminyltransferase C: 138375712, MGAT4C (138397152).
7. From the product of step 2: (GlcNAc)4 (Man)3 (Asn)1 => Core fucose. GDP-L-fucose + G00015 <=> GDP + Core fucose (R05988, EC 2.4.1.68). Catalysed by glycoprotein 6-alpha-L-fucosyltransferase: FUT8 (138380686).
8. Core fucose => (Gal)2 (GlcNAc)4 (LFuc)1 (Man)3 (Asn)1. 2 UDP-D-galactose + Core fucose <=> 2 UDP + G00017 (R05989, EC 2.4.1.38). Catalysed by beta-1,4-galactosyltransferase 1: B4GALT1 (138388389); beta-1,4-galactosyltransferase 2: B4GALT2 (138389470); beta-1,4-galactosyltransferase 3: B4GALT3 (138390750).
9. (Gal)2 (GlcNAc)4 (LFuc)1 (Man)3 (Asn)1 => DS 3. Reaction R05990.

N-glycan precursor trimming (module M00073, complete in this genome):
1. (Glc)3 (GlcNAc)2 (Man)9 (Asn)1 => (Glc)2 (GlcNAc)2 (Man)9 (Asn)1. H2O + G00009 <=> beta-D-Glucose + G00171 (R05979, EC 3.2.1.106). Catalysed by mannosyl-oligosaccharide glucosidase: MOGS (138400287).
2. (Glc)2 (GlcNAc)2 (Man)9 (Asn)1 => (Glc)1 (GlcNAc)2 (Man)9 (Asn)1. H2O + G00171 <=> D-Glucose + G00010 (R05980, EC 3.2.1.207). Catalysed by mannosyl-oligosaccharide alpha-1,3-glucosidase: GANAB (138385313).
3. (Glc)1 (GlcNAc)2 (Man)9 (Asn)1 => (GlcNAc)2 (Man)9 (Asn)1. H2O + G00010 <=> D-Glucose + G00011 (R05981, EC 3.2.1.207). Catalysed by mannosyl-oligosaccharide alpha-1,3-glucosidase: GANAB.
4. (GlcNAc)2 (Man)9 (Asn)1 => (GlcNAc)2 (Man)8 (Asn)1. H2O + G00011 <=> D-Mannose + G10694 (R06722, EC 3.2.1.209). Catalysed by endoplasmic reticulum Man9GlcNAc2 1,2-alpha-mannosidase: MAN1B1 (138388582).
5. (GlcNAc)2 (Man)8 (Asn)1 => (GlcNAc)2 (Man)5 (Asn)1. G10694 + 3 H2O <=> G00012 + 3 D-Mannose (R12479, EC 3.2.1.113). Catalysed by mannosyl-oligosaccharide alpha-1,2-mannosidase: MAN1C1 (138390529), MAN1A2 (138390877), MAN1A1 (138395182).

Further reactions:
- (Glc)3 (GlcNAc)2 (Man)9 (PP-Dol)1 + Protein asparagine => Dolichyl diphosphate + (Glc)3 (GlcNAc)2 (Man)9 (Asn)1. Protein asparagine + G00008 <=> Dolichyl diphosphate + G00009 (R05976, EC 2.4.99.18). Catalysed by dolichyl-diphosphooligosaccharide---protein glycosyltransferase subunit 4: OST4 (138399630); dolichyl-diphosphooligosaccharide---protein glycosyltransferase: STT3A (138385078), STT3B (138388074); dolichyl-diphosphooligosaccharide---protein glycosyltransferase subunit 1 (ribophorin I): RPN1 (138402036); dolichyl-diphosphooligosaccharide---protein glycosyltransferase subunit 2 (ribophorin II): RPN2 (138401026); dolichyl-diphosphooligosaccharide---protein glycosyltransferase subunit DAD1/OST2: DAD1 (138393843); dolichyl-diphosphooligosaccharide---protein glycosyltransferase subunit DDOST/WBP1: DDOST (138389209); dolichyl-diphosphooligosaccharide---protein glycosyltransferase subunit MAGT1/TUSC3: MAGT1 (138379083), TUSC3 (138393754); oligosaccharyltransferase complex subunit OSTC: OSTC (138375475); transmembrane protein 258: 138378026, TMEM258 (138384572); dolichyl-diphosphooligosaccharide--protein glycosyltransferase subunit KCP2: KRTCAP2 (138389936).
- Dolichol => Dolichyl phosphate. CTP + Dolichol <=> CDP + Dolichyl phosphate (R01018, EC 2.7.1.108). Catalysed by dolichol kinase: DOLK (138387616).
- GDP-mannose + Dolichyl phosphate => Dolichyl phosphate D-mannose. GDP-mannose + Dolichyl phosphate <=> GDP + Dolichyl phosphate D-mannose (R01009, EC 2.4.1.83). Catalysed by dolichol phosphate-mannose biosynthesis regulatory protein: DPM2 (138387599); dolichol-phosphate mannosyltransferase subunit 3: DPM3 (138389938).
- (GlcNAc)2 (Man)5 (Asn)1 => (GlcNAc)3 (Man)5 (Asn)1. UDP-N-acetyl-D-glucosamine + G00012 <=> UDP + G00013 (R05983, EC 2.4.1.101). Catalysed by alpha-1,3-mannosyl-glycoprotein beta-1,2-N-acetylglucosaminyltransferase: MGAT1 (138388315).
- Dolichyl diphosphate => Dolichyl phosphate. Dolichyl diphosphate + H2O <=> Dolichyl phosphate + Orthophosphate (R01004, EC 3.6.1.43). Catalysed by dolichyldiphosphatase: DOLPP1 (138387620).
- Polyprenol => Dolichol. Dolichol + NADP+ <=> Polyprenol + NADPH + H+ (R12299, EC 1.3.1.94). Catalysed by 3-oxo-5-alpha-steroid 4-dehydrogenase 3 / polyprenol reductase: SRD5A3 (138374728).
- Polyprenol => ditrans,polycis-Polyprenal. Polyprenol + NAD+ <=> ditrans,polycis-Polyprenal + NADH + H+ (R13402, EC 1.1.1.441). Catalysed by polyprenol dehydrogenase [NAD(P)H]: DHRSX (138378001).
- ditrans,polycis-Polyprenal => Dolichal. Dolichal + NADP+ <=> ditrans,polycis-Polyprenal + NADPH + H+ (R13444, EC 1.3.1.94). Catalysed by 3-oxo-5-alpha-steroid 4-dehydrogenase 3 / polyprenol reductase: SRD5A3.
- Dolichal => Dolichol. Dolichol + NADP+ <=> Dolichal + NADPH + H+ (R13403, EC 1.1.1.441). Catalysed by polyprenol dehydrogenase [NAD(P)H]: DHRSX.

Interactions and regulation (reference wiring, genes placed by orthology):
- Key: -> activation, -| inhibition, => induced expression, =| repressed expression, --- binding, -+- dissociation, ..> indirect effect, -/- lost interaction, ... state change.
- MAN1B1 is linked to MAN1C1/MAN1A2/MAN1A1 (relation type not given)
- MAN1C1/MAN1A2/MAN1A1 is linked to MGAT1 (relation type not given)

Other genes on the map:
- ST6GAL2 (138400049): beta-galactoside alpha-2,6-sialyltransferase (sialyltransferase 2) [K00779; EC 2.4.3.1]

Modules complete in this genome:
- N-glycan precursor biosynthesis (M00055)
- N-glycosylation by oligosaccharyltransferase (M00072)
- N-glycan precursor trimming (M00073)
- N-glycan biosynthesis, complex type (M00075)
